# Phytohormone action > ethylene > biosynthesis > regulatory substrate adaptor of CUL3-BTB E3 ubiquitin ligase (ETO)

Organism: Calamus simplicifolius
Source: MapMan bin assignment (PLAZA 5.0)

Genes assigned to this bin (6):
CALSI_Maker00006795 CALSI_Maker00007589 CALSI_Maker00017563 CALSI_Maker00031979 CALSI_Maker00042450 CALSI_Maker00043177

Identifier: 11.5.1.3
Parent bin: Phytohormone action > ethylene > biosynthesis
